Organism: Streptomyces aquilus. Proteins placed by automatic annotation (unreviewed entries).

Sub-pathway: FMN from riboflavin (ATP route)
Step 1 of 1: riboflavin kinase (EC 2.7.1.26); FAD synthase (EC 2.7.7.2). Genes: EJC51_34735 (A0A3S9I8T6)
  riboflavin + ATP = FMN + ADP + H(+) [RHEA:14357]
  FMN + ATP + H(+) = FAD + diphosphate [RHEA:17237]

Pathway: FMN biosynthesis (cofactor biosynthesis) in Streptomyces aquilus.
